RNA processing > organelle machinery > pre-mRNA splicing > plastidial RNA splicing > group-II intron splicing > splicing factor (mTERF4)
Quercus lobata, MapMan bin assignment (PLAZA 5.0)

Identifier: 16.11.4.1.1.6
Parent bin: RNA processing > organelle machinery > pre-mRNA splicing > plastidial RNA splicing > group-II intron splicing

Genes assigned to this bin (1):
- LOC115953132 (transcription termination factor MTERF4, chloroplastic-like)
